A KEGG organism pathway
Organism: Pseudophryne corroboree (corroboree frog) (Eukaryotes > Animals > Amphibians > Anura)
Genes are placed on KEGG's reference pathway by orthology. The organism may not use every step.

## Reaction sequence 1
1. D-Mannose => D-Mannose 6-phosphate. ATP + D-Mannose <=> ADP + D-Mannose 6-phosphate (R01326, EC 2.7.1.1). Catalysed by hexokinase: 134936833, 135058077.
2. D-Mannose 6-phosphate <=> D-Mannose 1-phosphate (R01818, EC 5.4.2.8). Catalysed by phosphomannomutase: PMM2 (134945153), PMM1 (134958099).
3. D-Mannose 1-phosphate => GDP-mannose. GTP + D-Mannose 1-phosphate <=> Diphosphate + GDP-mannose (R00885, EC 2.7.7.13). Catalysed by mannose-1-phosphate guanylyltransferase: GMPPA (134944916), GMPPB (134958697).

## Reaction sequence 2
1. GDP-mannose => GDP-4-dehydro-6-deoxy-D-mannose. GDP-mannose <=> GDP-4-dehydro-6-deoxy-D-mannose + H2O (R00888, EC 4.2.1.47). Catalysed by GDPmannose 4,6-dehydratase: GMDS (134927923).
2. GDP-4-dehydro-6-deoxy-D-mannose => GDP-L-fucose. GDP-L-fucose + NADP+ <=> GDP-4-dehydro-6-deoxy-D-mannose + NADPH + H+ (R05692, EC 1.1.1.271). Catalysed by GDP-L-fucose synthase: GFUS (134927110).

## Further reactions
- D-Fructose => D-Fructose 6-phosphate. ATP + D-Fructose <=> ADP + D-Fructose 6-phosphate (R00760, EC 2.7.1.1). Catalysed by hexokinase: 134936833, 135058077.
- D-Fructose 6-phosphate => D-Fructose 1,6-bisphosphate. ATP + D-Fructose 6-phosphate <=> ADP + D-Fructose 1,6-bisphosphate (R00756, EC 2.7.1.11). Catalysed by 6-phosphofructokinase 1: PFKP (134927539), PFKL (134945079), 135009056.
- D-Fructose 1,6-bisphosphate <=> D-Glyceraldehyde 3-phosphate. D-Fructose 1,6-bisphosphate <=> Glycerone phosphate + D-Glyceraldehyde 3-phosphate (R01068, EC 4.1.2.13). Catalysed by fructose-bisphosphate aldolase, class I: ALDOA (134945790), ALDOC (135049943), 135054952.
- D-Glyceraldehyde 3-phosphate <=> Glycerone phosphate (R01015, EC 5.3.1.1). Catalysed by triosephosphate isomerase (TIM): TPI1 (135056834).
- beta-D-Fructose 2,6-bisphosphate => D-Fructose 6-phosphate. beta-D-Fructose 2,6-bisphosphate + H2O <=> D-Fructose 6-phosphate + Orthophosphate (R00763, EC 3.1.3.46). Catalysed by 6-phosphofructo-2-kinase / fructose-2,6-biphosphatase 3: PFKFB3 (134932417); 6-phosphofructo-2-kinase / fructose-2,6-biphosphatase 2: PFKFB2 (135044214); 6-phosphofructo-2-kinase / fructose-2,6-biphosphatase 4: PFKFB4 (134958232).
- D-Fructose 1-phosphate <=> Glycerone phosphate + D-Glyceraldehyde (R02568, EC 4.1.2.13). Catalysed by fructose-bisphosphate aldolase, class I: ALDOA, ALDOC, 135054952.
- D-Glyceraldehyde => D-Glyceraldehyde 3-phosphate. ATP + D-Glyceraldehyde <=> ADP + D-Glyceraldehyde 3-phosphate (R01059, EC 2.7.1.28). Catalysed by triose/dihydroxyacetone kinase / FAD-AMP lyase (cyclizing): TKFC (134968852).
- beta-D-Fructose 2,6-bisphosphate => beta-D-Fructose 6-phosphate. beta-D-Fructose 2,6-bisphosphate + H2O <=> beta-D-Fructose 6-phosphate + Orthophosphate (R02731, EC 3.1.3.46). Catalysed by 6-phosphofructo-2-kinase / fructose-2,6-biphosphatase 3: PFKFB3.
- D-Sorbitol <=> D-Fructose. D-Sorbitol + NAD+ <=> D-Fructose + NADH + H+ (R00875, EC 1.1.1.14). Catalysed by L-iditol 2-dehydrogenase: SORD (134932147).

Name of this pathway: Fructose and mannose metabolism - Pseudophryne corroboree (corroboree frog)
KEGG pathway pcob00051
Class: Metabolism > Carbohydrate metabolism

## Modules complete in this genome
- GDP-L-Fuc biosynthesis, GDP-Man => GDP-L-Fuc (M01016)
- GDP-Man biosynthesis, Man => GDP-Man (M01015)
- GDP-Man biosynthesis, Fru-6P => GDP-Man (M01000)
